Trans-cinnamate biosynthesis in Aegilops tauschii subsp. strangulata

Class: Phenylpropanoid metabolism. Proteins placed by automatic annotation (unreviewed entries).

Sub-pathway: trans-cinnamate from L-phenylalanine
Step 1 of 1: phenylalanine ammonia-lyase (EC 4.3.1.24); phenylalanine/tyrosine ammonia-lyase (EC 4.3.1.25). Genes: LOC109758784 (A0A452XNL2), LOC109758772 (A0A452XNL8), LOC109758790 (A0A452XNN3), AET1Gv20083200 (A0A452XNN8), LOC109760444 (A0A452Y1M4), AET1Gv20256300 (A0A452Y1M7), AET2Gv20002400 (A0A453A697), AET2Gv20412400 (A0A453B8E5), AET2Gv20412700 (A0A453B8R4), LOC109777317 (A0A453BBP8), AET2Gv20449500 (A0A453BC53), LOC109750207 (A0A453CHG4), AET2Gv20850900 (A0A453CHH7), AET2Gv20850800 (A0A453CHP8), LOC109767405 (A0A453CHR1), LOC109764465 (A0A453P4F3), LOC109764464 (A0A453P4G0)
  L-phenylalanine = (E)-cinnamate + NH4(+) [RHEA:21384]

Not placed at a step:
Other members. Genes: LOC109777317 (A0A453BBN2), AET2Gv20850800 (A0A453CHK5), LOC109750207 (A0A453CHP3), LOC109782978 (A0A453DQ80), LOC109786255 (A0A453DQ92), LOC109764465 (A0A453P4J4)
